EMBL GEMs Micromonospora auratinigra DSM 44815: Valine, leucine and isoleucine degradation
Organism: Micromonospora auratinigra DSM 44815
4 reactions and 1 gene.
The model file names no subsystems; reactions are grouped by the subsystem or pathway that their identifiers have in BiGG, VMH, KEGG or MetaCyc, so a group may be only a fragment of its pathway.

reaction | equation | compartment | EC | gene rule | PMID
3-hydroxyacyl-CoA dehydratase (3-hydroxyisobutyryl-CoA) (mitochondria) | H2O + 2-Methylprop-2-enoyl-CoA -> (S)-3-Hydroxyisobutyryl-CoA | cytosol | 4.2.1.17 | - | -
2 Methylprop 2 enoyl CoA  2 Methylbut 2 enoyl CoA | H2O + Trans-2-Methylbut-2-enoyl-CoA <-> (S)-3-Hydroxy-2-methylbutyryl-CoA | cytosol | 4.2.1.17 | WP_091668177.1 | -
3 hydroxyacyl CoA dehydrogenase  2 Methylacetoacetyl CoA | NAD+ + (S)-3-Hydroxy-2-methylbutyryl-CoA <-> H+ + NADH + 2-Methyl-3-acetoacetyl-CoA | cytosol | 1.1.1.35 | - | -
2-Methylacetyl-CoA thiolase | CoA + 2-Methyl-3-acetoacetyl-CoA -> Acetyl-CoA + Propanoyl-CoA | cytosol | 2.3.1.9 | - | -